Target: Arf4
Organism: Rattus norvegicus (translated from human by orthology)
Evidence: text mining, prediction, high-throughput screens or automatic expansion of pathway diagrams; not curated as such by hand
Identifier: P61751
Protein name: ADP-ribosylation factor 4

Text-mined or predicted regulation:
- A0A0G2K331 induces transcription of Arf4 [ExTRI; PMID 22004728]
- Transcription factors without a cited paper, each regulates transcription of Arf4: A0A8I5ZMQ8, E2f4, Foxa1, Foxp1, Gata2, Hnf4a, Mitf, Tfap2c [PAZAR, DoRothEA confidence D]; A0A8I6ASJ8 [ENCODE-proximal, ReMap, DoRothEA confidence D]; Elk1 [ReMap, DoRothEA confidence D]; Ets1 [JASPAR, PAZAR, DoRothEA confidence C]; Fos [HOCOMOCO, PAZAR, DoRothEA confidence C]; Gata1, Nrf1 [ENCODE-proximal]